One subsystem of EMBL GEMs Bifidobacterium tsurumiense JCM 13495, a genome-scale metabolic model of Bifidobacterium tsurumiense JCM 13495: 8 reactions and 5 genes.
The model file names no subsystems; reactions are grouped by the subsystem or pathway that their identifiers have in BiGG, VMH, KEGG or MetaCyc, so a group may be only a fragment of its pathway.

1. Folate reductase, EC 1.5.1.3
   NADPH + Folate => 7,8-Dihydrofolate + NADP+  (cytosol)
   Genes: WP_026641491.1

2. Formate-tetrahydrofolate ligase, EC 6.3.4.3
   ATP + Formate + 5,6,7,8-Tetrahydrofolate => 10-Formyltetrahydrofolate + ADP + Phosphate  (cytosol)
   Genes: WP_026641608.1

3. Methenyltetrahydrofolate cyclohydrolase, EC 3.5.4.9
   H2O + 5,10-Methenyltetrahydrofolate <=> 10-Formyltetrahydrofolate + H+  (cytosol)
   Genes: WP_026641606.1 or WP_034533461.1

4. Glycolaldehyde dehydrogenase, EC 1.2.1.21
   Glycolaldehyde + H2O + NAD+ => Glycolate + 2 H+ + NADH  (cytosol)

5. Methylenetetrahydrofolate dehydrogenase (NADP), EC 1.5.1.5
   5,10-Methylenetetrahydrofolate + NADP+ <=> 5,10-Methenyltetrahydrofolate + NADPH  (cytosol)
   Genes: WP_026641606.1

6. 5,10-methylenetetrahydrofolate reductase (NADH), EC 1.5.1.20
   2 H+ + 5,10-Methylenetetrahydrofolate + NADH => 5-Methyltetrahydrofolate + NAD+  (cytosol)
   Genes: WP_026641922.1

7. 5,10-methylenetetrahydrofolate reductase (NADH), EC 1.5.1.20
   H+ + 5,10-Methylenetetrahydrofolate + NADH => 5-Methyltetrahydrofolate + NAD+  (cytosol)
   Genes: WP_026641922.1

8. 5 10 methylenetetrahydrofolatereductase  NADPH, EC 1.5.1.20
   2 H+ + 5,10-Methylenetetrahydrofolate + NADPH => 5-Methyltetrahydrofolate + NADP+  (cytosol)
   Genes: WP_026641922.1

Genes: WP_026641491.1, WP_026641608.1, WP_026641606.1, WP_034533461.1, WP_026641922.1

Subsystem: Folate Metabolism